A KEGG organism pathway
Organism: Castanea sativa (European chestnut) (Eukaryotes > Plants > Eudicots > Beech family)
Projected from a reference pathway through KEGG orthologs, so not all of it need apply to this organism.
Only part of this genome's gene assignments is listed here.

Interactions and regulation (reference wiring, genes placed by orthology):
* Key: -> activation, -| inhibition, => induced expression, =| repressed expression, --- binding, -+- dissociation, ..> indirect effect, -/- lost interaction, ... state change.
* 142614825 [SEC31] --- 142624252 [SEC24]
* 142619061 [BCAP31]/142640501 [BCAP31] --- the complex of 142642811 [SSR1]/142611260 [SSR2] + 142631884 [SEC61G]

Genes:
* 142628130: mannosyl-oligosaccharide glucosidase [K01228; EC 3.2.1.106]
* 142635978: mannosyl-oligosaccharide alpha-1,2-mannosidase [K01230; EC 3.2.1.113]
* 142614600: SKP1-like protein 20 [K03094]
* 142615092: SKP1-like protein 1A [K03094]
* 142615486: uncharacterized protein LOC142615486 [K03094]
* 142615639: SKP1-like protein 1A [K03094]
* 142615957: SKP1-like protein 20 [K03094]
* 142615959: uncharacterized protein LOC142615959 [K03094]
* 142615960: SKP1-like protein 14 [K03094]
* 142615961: uncharacterized protein LOC142615961 [K03094]
* 142617872: uncharacterized protein LOC142617872 [K03094]
* 142625669: SKP1-like protein 1B [K03094]
* 142628619: SKP1-like protein 14 [K03094]
* 142629736: uncharacterized protein LOC142629736 [K03094]
* 142632286: SKP1-like protein 1A [K03094]
* 142636430: SKP1-like protein 1A [K03094]
* 142640158: SKP1-like protein 1A [K03094]
* 142643603: SKP1-like protein 1A [K03094]
* 142643846: SKP1-like protein 1B [K03094]
* 142643853: SKP1-like protein 1B [K03094]
* 142644357: SKP1-like protein 1B [K03094]
* 142619692: translation initiation factor 2 subunit 1 [K03237]
* 142619279: stromal 70 kDa heat shock-related protein, chloroplastic [K03283]
* 142613130: cullin-1 [K03347]
* 142624240: cullin-1 [K03347]
* 142624306: cullin-1-like isoform X1 [K03347]
* 142624307: cullin-1-like isoform X1 [K03347]
* 142631878: cullin-1-like [K03347]
* 142628639: uncharacterized protein LOC142628639 [K03868; EC 2.3.2.32]
* 142636697: uncharacterized protein LOC142636697 [K03868; EC 2.3.2.32]
* 142643043: RING-box protein 1a [K03868; EC 2.3.2.32]
* 142613081: heat shock protein 83-like [K04079]
* 142636401: ubiquitin-conjugating enzyme E2 34-like isoform X1 [K04554; EC 2.3.2.23]
* 142631277: mannosyl-oligosaccharide alpha-1,3-glucosidase [K05546; EC 3.2.1.207]
* 142607428: ubiquitin-conjugating enzyme E2-17 kDa [K06689; EC 2.3.2.23]
* 142608978: ubiquitin-conjugating enzyme E2-17 kDa-like [K06689; EC 2.3.2.23]
* 142614795: ubiquitin-conjugating enzyme E2-17 kDa-like [K06689; EC 2.3.2.23]
* 142617499: ubiquitin-conjugating enzyme E2-17 kDa-like [K06689; EC 2.3.2.23]
* 142619671: ubiquitin-conjugating enzyme E2 10 [K06689; EC 2.3.2.23]
* 142638083: ubiquitin-conjugating enzyme E2 11-like [K06689; EC 2.3.2.23]
* 142638223: ubiquitin-conjugating enzyme E2-17 kDa-like [K06689; EC 2.3.2.23]
* 142638974: ubiquitin-conjugating enzyme E2 11-like [K06689; EC 2.3.2.23]
* 142640703: ubiquitin-conjugating enzyme E2-17 kDa [K06689; EC 2.3.2.23]
* 142641069: ubiquitin-conjugating enzyme E2 11-like [K06689; EC 2.3.2.23]
* 142641224: ubiquitin-conjugating enzyme E2 11-like [K06689; EC 2.3.2.23]
* 142643793: ubiquitin-conjugating enzyme E2 10-like [K06689; EC 2.3.2.23]
* 142622717: dolichyl-diphosphooligosaccharide--protein glycosyltransferase subunit STT3A [K07151; EC 2.4.99.18]
* 142631135: dolichyl-diphosphooligosaccharide--protein glycosyltransferase subunit STT3B [K07151; EC 2.4.99.18]
* 142631884: protein transport protein Sec61 subunit gamma-like [K07342]
* 142643251: membrane-bound transcription factor site-2 protease homolog isoform X1 [K07765; EC 3.4.24.85]
* 142606977: calreticulin-3-like [K08057]
* 142616390: subtilisin-like protease SBT6.1 isoform X1 [K08653; EC 3.4.21.112]
* 142615065: hypoxia up-regulated 1 [K09486]
* 142615643: dnaJ protein homolog [K09503]
* 142613636: DnaJ homolog subfamily B member 11 [K09517]
* 142611002: DnaJ homolog subfamily C member 3 [K09523]
* 142620037: E3 ubiquitin-protein ligase CHIP [K09561; EC 2.3.2.27]
* 142631186: alpha-mannosidase I MNS5-like isoform X1 [K10084]
* 142625657: ER degradation enhancer, mannosidase alpha-like 2 [K10085]
* 142614202: protein OS-9 [K10088]
* 142606623: ubiquitin-conjugating enzyme E2 7 [K10575; EC 2.3.2.23]
* 142638532: ubiquitin-conjugating enzyme E2 7-like [K10575; EC 2.3.2.23]
* 142624380: ubiquitin-conjugating enzyme E2 32 [K10578; EC 2.3.2.23]
* 142616299: putative ubiquitin conjugation factor E4 [K10597; EC 2.3.2.27]
* 142619321: ERAD-associated E3 ubiquitin-protein ligase HRD1B-like [K10601; EC 2.3.2.27]
* 142619813: E3 ubiquitin protein ligase RIN2 isoform X1 [K10636; EC 2.3.2.36]
* 142642919: putative E3 ubiquitin ligase SUD1 isoform X1 [K10661; EC 2.3.2.27]
* 142610843: uncharacterized protein LOC142610843 [K10666; EC 2.3.2.27]
* 142622753: uncharacterized protein LOC142622753 [K10666; EC 2.3.2.27]
* 142624661: uncharacterized protein LOC142624661 [K10666; EC 2.3.2.27]
* 142639095: E3 ubiquitin-protein ligase RMA1H1-like [K10666; EC 2.3.2.27]
* 142640585: E3 ubiquitin-protein ligase RMA1H1-like [K10666; EC 2.3.2.27]
* 142637323: ERO1-like protein alpha [K10950; EC 1.8.4.-]
* 142618017: UDP-glucose:glycoprotein glucosyltransferase [K11718; EC 2.4.1.-]
* 142610461: ataxin-3 homolog [K11863; EC 3.4.22.-]
* 142607878: translocation protein SEC62 [K12275]
* 142619284: dolichyl-diphosphooligosaccharide---protein glycosyltransferase subunit 2 (ribophorin II) [K12667]
* 142613258: dolichyl-diphosphooligosaccharide---protein glycosyltransferase subunit DAD1/OST2 [K12668]
* 142642929: dolichyl-diphosphooligosaccharide---protein glycosyltransferase subunit DDOST/WBP1 [K12670]
* 142642811: translocon-associated protein subunit alpha [K13249]
* 142611260: translocon-associated protein subunit beta [K13250]
* 142640929: OVARIAN TUMOR DOMAIN-containing deubiquitinating enzyme 2 [K13719; EC 3.1.2.-]
* 142605536: 18.1 kDa class I heat shock protein-like [K13993]
* 142606984: 18.1 kDa class I heat shock protein-like [K13993]
* 142607101: 17.3 kDa class I heat shock protein-like [K13993]
* 142607869: 18.1 kDa class I heat shock protein-like [K13993]
* 142607882: 18.2 kDa class I heat shock protein-like [K13993]
* 142607918: 18.5 kDa class I heat shock protein-like [K13993]
* 142608000: 18.5 kDa class I heat shock protein-like [K13993]
* 142612024: small heat shock protein, chloroplastic-like [K13993]
* 142614302: 17.3 kDa class II heat shock protein-like [K13993]
* 142614825: protein transport protein SEC31 [K14005]
* 142624252: protein transport protein SEC24 C-like [K14007]
* 142619061: uncharacterized protein LOC142619061 [K14009]
* 142640501: uncharacterized protein LOC142640501 [K14009]
* 142629344: UBX domain-containing protein 6 [K14011]
* 142613422: nuclear protein localization protein 4 [K14015]
* 142643046: phospholipase A-2-activating protein [K14018]
* 142631542: SEL1 protein [K14026]
* 142636740: dolichyl-diphosphooligosaccharide---protein glycosyltransferase subunit MAGT1/TUSC3 [K19478]
* 142636072: endoplasmic reticulum Man9GlcNAc2 1,2-alpha-mannosidase [K23741; EC 3.2.1.209]
* 142618585: oligosaccharyltransferase complex subunit OSTC [K26501]
* 142613622: transmembrane protein 258 [K26502]
* 142619717: dolichyl-diphosphooligosaccharide--protein glycosyltransferase subunit KCP2 [K28202]

This pathway is Protein processing in endoplasmic reticulum - Castanea sativa (European chestnut).
KEGG pathway csaa04141
Class: Genetic Information Processing > Folding, sorting and degradation

The endoplasmic reticulum (ER) is a subcellular organelle where proteins are folded with the help of lumenal chaperones. Newly synthesized peptides enter the ER via the sec61 pore and are glycosylated. Correctly folded proteins are packaged into transport vesicles that shuttle them to the Golgi complex. Misfolded proteins are retained within the ER lumen in complex with molecular chaperones. Proteins that are terminally misfolded bind to BiP and are directed toward degradation through the proteasome in a process called ER-associated degradation (ERAD). Accumulation of misfolded proteins in the ER causes ER stress and activates a signaling pathway called the unfolded protein response (UPR). In certain severe situations, however, the protective mechanisms activated by the UPR are not sufficient to restore normal ER function and cells die by apoptosis.
